Purine nucleoside salvage in Streptococcus constellatus subsp. pharyngis SK1060 = CCUG 46377

Class: Purine metabolism. Proteins placed by automatic annotation (unreviewed entries).

Member: purine-nucleoside phosphorylase (EC 2.4.2.1). Genes: ANG5_0807 (F9P8E4)
  a purine 2'-deoxy-D-ribonucleoside + phosphate = a purine nucleobase + 2-deoxy-alpha-D-ribose 1-phosphate [RHEA:36431]
